Gibberellin signaling

Organism: Daucus carota
Source: Plant Reactome R-DCA-5679411; GO: gibberellin mediated signaling pathway (GO:0010476)

Inferred computationally, by protein orthology, from the curated rice pathway; names of forms and residue numbers follow that pathway's proteins.

Parent pathway: Hormone signaling, transport, and metabolism

Steps (the source gives no order; links and order are inferred where one step's product is used by another):

(1) GID1 binds GA4
Inputs: GA4 [cytosol] + Homologues of GID1 (LOC_Os05g33730) [cytosol]
Outputs: GA-GID1 complex [nucleoplasm]
Where:
  GA4 = gibberellin A4
  Homologues of GID1 (LOC_Os05g33730) = any of LOC108223835, LOC108214446, LOC108200079, LOC108203140, LOC108215130
  GA-GID1 complex = complex of GA4, Homologues of GID1 (LOC_Os05g33730)
Next: step 3, step 2

(2) Transport of GA-GID1 complex to nucleus
Inputs: GA-GID1 complex
Outputs: GA-GID1 complex
Location: nucleoplasm
Next: step 3

(3) GA-GID1 complex binds SLR1/DELLA like
Inputs: GA-GID1 complex + Homologues of SLR1
Outputs: GID1-GA-DELLA complex
Location: nucleoplasm
Where:
  Homologues of SLR1 = any of LOC108202727, LOC108209571
  GID1-GA-DELLA complex = complex of GA-GID1 complex, Homologues of SLR1

(4) GID1-GA-DELLA/SLR1/GID2 polyubiquitination and degradation
Inputs: GID1-GA-DELLA/SLR1/ GID2 [nucleoplasm]
Outputs: polyubquitination and proteosomal degradation of DELLA/SLR1
Where:
  GID1-GA-DELLA/SLR1/ GID2 = complex of GID1-GA-DELLA complex, Ghost homologue of GID 2 (LOC_Os02g36974)

(5) IDD-like-regulated transcription
Inputs: IDD like
Outputs: IDD induced transcription
Location: nucleoplasm
Activated by: Homologues of SLR1
Where:
  IDD like = any of LOC108210269, Homologues of IDD like (LOC_Os08g36390)
  Homologues of IDD like (LOC_Os08g36390) = any of LOC108197356, LOC108200512

(6) BZR/BES-regulated transcription
Inputs: BZR/BES
Outputs: BZR regulated transcription
Location: nucleoplasm
Negative regulators: Homologues of SLR1
Where:
  BZR/BES = any of Homologues of BES like (LOC_Os07g39220), Homologues of BZR1 (LOC_Os01g10610)
  Homologues of BES like (LOC_Os07g39220) = any of LOC108219018, LOC108215277, LOC108223845, LOC108223871
  Homologues of BZR1 (LOC_Os01g10610) = any of LOC108226987, LOC108220643

Members (16): LOC108197356, LOC108200079, LOC108200512, LOC108202727, LOC108203140, LOC108209571, LOC108210269, LOC108214446, LOC108215130, LOC108215277, LOC108219018, LOC108220643, LOC108223835, LOC108223845, LOC108223871, LOC108226987